LPS core biosynthesis in Orenia metallireducens

Class: Bacterial outer membrane biogenesis. Proteins placed by automatic annotation (unreviewed entries).

Member: lipid IVA 3-deoxy-D-manno-octulosonic acid transferase (EC 2.4.99.12). Genes: U472_14765 (A0A1C0A651), SAMN06265827_108114 (A0A285GML3)
  lipid IVA (E. coli) + CMP-3-deoxy-beta-D-manno-octulosonate = alpha-Kdo-(2->6)-lipid IVA (E. coli) + CMP + H(+) [RHEA:28066]
